Glutathione biosynthesis in Vagococcus fluvialis bH819

Class: Sulfur metabolism. Proteins placed by automatic annotation (unreviewed entries).

Sub-pathway: glutathione from L-cysteine and L-glutamate
Step 1 of 2: glutamate--cysteine ligase (EC 6.3.2.2); glutathione synthase (EC 6.3.2.3). Genes: gshAB (FM121_05900, A0A1X6WMS1)
  L-cysteine + L-glutamate + ATP = gamma-L-glutamyl-L-cysteine + ADP + phosphate + H(+) [RHEA:13285]
  gamma-L-glutamyl-L-cysteine + glycine + ATP = glutathione + ADP + phosphate + H(+) [RHEA:13557]
